Clusters of the STRING functional association network
Organism: Puccinia coronata

Mixed, incl. NADPH oxidase complex, and Bem1/Scd2, PX domain: PCANC_16425 (Uncharacterized protein); PCANC_16282 (Uncharacterized protein); PCANC_14885 (Uncharacterized protein); PCANC_14859 (Uncharacterized protein); PCANC_11451 (TPR_REGION domain-containing protein); PCANC_03075 (FAD-binding FR-type domain-containing protein)
Disintegrin domain: PCANC_14790 (Uncharacterized protein); PCANC_11920 (Uncharacterized protein); PCANC_08186 (Uncharacterized protein); PCANC_08194 (Uncharacterized protein); PCANC_05985 (Uncharacterized protein)
HuR (ELAVL1) binds and stabilizes mRNA: PCANC_28887 (Uncharacterized protein); PCANC_17774 (Uncharacterized protein); PCANC_11509 (Uncharacterized protein); PCANC_17861 (Uncharacterized protein); PCANC_07835 (F-box domain-containing protein)
Mixed, incl. Mitochondrial carrier protein Mtm1-like, and Pheromone A receptor: PCANC_21314 (Uncharacterized protein); PCANC_21284 (Uncharacterized protein); PCANC_21944 (DUF4149 domain-containing protein); PCANC_15590 (Uncharacterized protein); PCANC_09618 (Thioredoxin domain-containing protein); PCANC_02061 (Uncharacterized protein); PCANC_12707 (AB hydrolase-1 domain-containing protein); PCANC_16170 (Uncharacterized protein); PCANC_09236 (Thioredoxin domain-containing protein); PCANC_13097 (Uncharacterized protein); PCANC_27268 (Uncharacterized protein); PCANC_27691 (Uncharacterized protein); PCANC_22871 (UBA domain-containing protein); PCANC_19249 (Uncharacterized protein); PCANC_19258 (UBA domain-containing protein); PCANC_19478 (Uncharacterized protein); PCANC_10051 (UBA domain-containing protein); PCANC_08040 (Uncharacterized protein); PCANC_15464 (Uncharacterized protein); PCANC_03466 (AB hydrolase-1 domain-containing protein); PCANC_05544 (Uncharacterized protein); PCANC_06949 (Uncharacterized protein); PCANC_08333 (Uncharacterized protein); PCANC_10357 (Uncharacterized protein); PCANC_05891 (Thioredoxin domain-containing protein); PCANC_03396 (WD_REPEATS_REGION domain-containing protein); PCANC_01438 (Uncharacterized protein); PCANC_01695 (Uncharacterized protein)
Mitochondrial carrier protein Mtm1-like, and Protein-disulfide reductase (NAD(P)) activity: PCANC_15590 (Uncharacterized protein); PCANC_09618 (Thioredoxin domain-containing protein); PCANC_12707 (AB hydrolase-1 domain-containing protein); PCANC_16170 (Uncharacterized protein); PCANC_09236 (Thioredoxin domain-containing protein); PCANC_27691 (Uncharacterized protein); PCANC_22871 (UBA domain-containing protein); PCANC_19258 (UBA domain-containing protein); PCANC_10051 (UBA domain-containing protein); PCANC_08040 (Uncharacterized protein); PCANC_15464 (Uncharacterized protein); PCANC_03466 (AB hydrolase-1 domain-containing protein); PCANC_05544 (Uncharacterized protein); PCANC_05891 (Thioredoxin domain-containing protein); PCANC_03396 (WD_REPEATS_REGION domain-containing protein); PCANC_01695 (Uncharacterized protein)
Mitochondrial carrier protein Mtm1-like, and Taurine dioxygenase TauD-like superfamily: PCANC_15590 (Uncharacterized protein); PCANC_16170 (Uncharacterized protein); PCANC_22871 (UBA domain-containing protein); PCANC_15464 (Uncharacterized protein); PCANC_03466 (AB hydrolase-1 domain-containing protein); PCANC_01695 (Uncharacterized protein)
Protein-disulfide reductase (NAD(P)) activity, and Neurogenesis: PCANC_09618 (Thioredoxin domain-containing protein); PCANC_09236 (Thioredoxin domain-containing protein); PCANC_10051 (UBA domain-containing protein); PCANC_05544 (Uncharacterized protein); PCANC_05891 (Thioredoxin domain-containing protein); PCANC_03396 (WD_REPEATS_REGION domain-containing protein)
Mis12 protein, and Negative regulation of ubiquitin-dependent protein catabolic process: PCANC_21314 (Uncharacterized protein); PCANC_21284 (Uncharacterized protein); PCANC_21944 (DUF4149 domain-containing protein); PCANC_13097 (Uncharacterized protein); PCANC_19478 (Uncharacterized protein)
Mixed, incl. Other types of O-glycan biosynthesis, and Protein PriA/CPL1: PCANC_25181 (CAP10 domain-containing protein); PCANC_25532 (Uncharacterized protein); PCANC_14013 (Uncharacterized protein); PCANC_24648 (Uncharacterized protein); PCANC_17157 (Uncharacterized protein); PCANC_23825 (Uncharacterized protein); PCANC_09499 (SLT domain-containing protein); PCANC_18279 (Uncharacterized protein); PCANC_04253 (Uncharacterized protein); PCANC_17712 (CAP10 domain-containing protein); PCANC_19710 (Uncharacterized protein); PCANC_10898 (Uncharacterized protein); PCANC_10900 (Uncharacterized protein); PCANC_11844 (Uncharacterized protein); PCANC_11267 (SLT domain-containing protein); PCANC_03348 (RING-type domain-containing protein); PCANC_01837 (Uncharacterized protein); PCANC_04208 (Uncharacterized protein); PCANC_26018 (Uncharacterized protein); PCANC_23786 (CAP10 domain-containing protein); PCANC_23113 (CAP10 domain-containing protein); PCANC_24920 (Uncharacterized protein); PCANC_26310 (Uncharacterized protein); PCANC_18869 (Uncharacterized protein); PCANC_20185 (Uncharacterized protein); PCANC_20105 (Uncharacterized protein); PCANC_20336 (Uncharacterized protein); PCANC_19634 (CAP10 domain-containing protein); PCANC_25026 (Uncharacterized protein); PCANC_21703 (Uncharacterized protein); PCANC_20974 (CAP10 domain-containing protein); PCANC_17165 (Uncharacterized protein); PCANC_20292 (GRIP domain-containing protein); PCANC_18253 (Uncharacterized protein); PCANC_11087 (Uncharacterized protein); PCANC_15044 (CAP10 domain-containing protein); PCANC_12328 (Uncharacterized protein); PCANC_06135 (Uncharacterized protein); PCANC_01647 (CAP10 domain-containing protein); PCANC_05765 (CAP10 domain-containing protein); PCANC_07467 (CAP10 domain-containing protein); PCANC_05645 (Uncharacterized protein); PCANC_05671 (Uncharacterized protein); PCANC_03439 (Uncharacterized protein); PCANC_02836 (Uncharacterized protein); PCANC_01823 (RING-type domain-containing protein); PCANC_01421 (Uncharacterized protein)
Other types of O-glycan biosynthesis, and Protein PriA/CPL1: PCANC_25181 (CAP10 domain-containing protein); PCANC_25532 (Uncharacterized protein); PCANC_14013 (Uncharacterized protein); PCANC_24648 (Uncharacterized protein); PCANC_17157 (Uncharacterized protein); PCANC_23825 (Uncharacterized protein); PCANC_09499 (SLT domain-containing protein); PCANC_17712 (CAP10 domain-containing protein); PCANC_19710 (Uncharacterized protein); PCANC_10898 (Uncharacterized protein); PCANC_10900 (Uncharacterized protein); PCANC_11844 (Uncharacterized protein); PCANC_11267 (SLT domain-containing protein); PCANC_03348 (RING-type domain-containing protein); PCANC_01837 (Uncharacterized protein); PCANC_26018 (Uncharacterized protein); PCANC_23786 (CAP10 domain-containing protein); PCANC_23113 (CAP10 domain-containing protein); PCANC_18869 (Uncharacterized protein); PCANC_20185 (Uncharacterized protein); PCANC_20105 (Uncharacterized protein); PCANC_20336 (Uncharacterized protein); PCANC_19634 (CAP10 domain-containing protein); PCANC_25026 (Uncharacterized protein); PCANC_20974 (CAP10 domain-containing protein); PCANC_20292 (GRIP domain-containing protein); PCANC_18253 (Uncharacterized protein); PCANC_11087 (Uncharacterized protein); PCANC_15044 (CAP10 domain-containing protein); PCANC_12328 (Uncharacterized protein); PCANC_06135 (Uncharacterized protein); PCANC_01647 (CAP10 domain-containing protein); PCANC_05765 (CAP10 domain-containing protein); PCANC_07467 (CAP10 domain-containing protein); PCANC_05645 (Uncharacterized protein); PCANC_05671 (Uncharacterized protein); PCANC_03439 (Uncharacterized protein); PCANC_02836 (Uncharacterized protein); PCANC_01823 (RING-type domain-containing protein); PCANC_01421 (Uncharacterized protein)
UDP-xylosyltransferase activity, and Mannosyltransferase 1, CMT1: PCANC_25181 (CAP10 domain-containing protein); PCANC_25532 (Uncharacterized protein); PCANC_24648 (Uncharacterized protein); PCANC_17157 (Uncharacterized protein); PCANC_17712 (CAP10 domain-containing protein); PCANC_19710 (Uncharacterized protein); PCANC_11844 (Uncharacterized protein); PCANC_03348 (RING-type domain-containing protein); PCANC_26018 (Uncharacterized protein); PCANC_23786 (CAP10 domain-containing protein); PCANC_23113 (CAP10 domain-containing protein); PCANC_18869 (Uncharacterized protein); PCANC_20105 (Uncharacterized protein); PCANC_20336 (Uncharacterized protein); PCANC_19634 (CAP10 domain-containing protein); PCANC_25026 (Uncharacterized protein); PCANC_20974 (CAP10 domain-containing protein); PCANC_18253 (Uncharacterized protein); PCANC_11087 (Uncharacterized protein); PCANC_15044 (CAP10 domain-containing protein); PCANC_01647 (CAP10 domain-containing protein); PCANC_05765 (CAP10 domain-containing protein); PCANC_07467 (CAP10 domain-containing protein); PCANC_05645 (Uncharacterized protein); PCANC_01823 (RING-type domain-containing protein); PCANC_01421 (Uncharacterized protein)
UDP-xylosyltransferase activity, and Mannosyltransferase 1, CMT1: PCANC_25181 (CAP10 domain-containing protein); PCANC_24648 (Uncharacterized protein); PCANC_17712 (CAP10 domain-containing protein); PCANC_19710 (Uncharacterized protein); PCANC_11844 (Uncharacterized protein); PCANC_03348 (RING-type domain-containing protein); PCANC_26018 (Uncharacterized protein); PCANC_23786 (CAP10 domain-containing protein); PCANC_23113 (CAP10 domain-containing protein); PCANC_18869 (Uncharacterized protein); PCANC_20105 (Uncharacterized protein); PCANC_20336 (Uncharacterized protein); PCANC_19634 (CAP10 domain-containing protein); PCANC_25026 (Uncharacterized protein); PCANC_20974 (CAP10 domain-containing protein); PCANC_15044 (CAP10 domain-containing protein); PCANC_01647 (CAP10 domain-containing protein); PCANC_05765 (CAP10 domain-containing protein); PCANC_07467 (CAP10 domain-containing protein); PCANC_01823 (RING-type domain-containing protein); PCANC_01421 (Uncharacterized protein)
Capsule organization, and Mannosyltransferase 1, CMT1: PCANC_25181 (CAP10 domain-containing protein); PCANC_17712 (CAP10 domain-containing protein); PCANC_11844 (Uncharacterized protein); PCANC_03348 (RING-type domain-containing protein); PCANC_26018 (Uncharacterized protein); PCANC_23786 (CAP10 domain-containing protein); PCANC_23113 (CAP10 domain-containing protein); PCANC_20105 (Uncharacterized protein); PCANC_20336 (Uncharacterized protein); PCANC_25026 (Uncharacterized protein); PCANC_15044 (CAP10 domain-containing protein); PCANC_01647 (CAP10 domain-containing protein); PCANC_07467 (CAP10 domain-containing protein); PCANC_01823 (RING-type domain-containing protein); PCANC_01421 (Uncharacterized protein)
Capsule organization, and Mannosyltransferase 1, CMT1: PCANC_11844 (Uncharacterized protein); PCANC_23786 (CAP10 domain-containing protein); PCANC_23113 (CAP10 domain-containing protein); PCANC_20105 (Uncharacterized protein); PCANC_20336 (Uncharacterized protein); PCANC_25026 (Uncharacterized protein); PCANC_15044 (CAP10 domain-containing protein); PCANC_01647 (CAP10 domain-containing protein); PCANC_07467 (CAP10 domain-containing protein); PCANC_01421 (Uncharacterized protein)
Mannosyltransferase 1, CMT1, and Capsule organization: PCANC_20105 (Uncharacterized protein); PCANC_20336 (Uncharacterized protein); PCANC_01647 (CAP10 domain-containing protein); PCANC_07467 (CAP10 domain-containing protein); PCANC_01421 (Uncharacterized protein)
Protein PriA/CPL1, and Transglycosylase SLT domain: PCANC_09499 (SLT domain-containing protein); PCANC_10898 (Uncharacterized protein); PCANC_10900 (Uncharacterized protein); PCANC_11267 (SLT domain-containing protein); PCANC_20292 (GRIP domain-containing protein); PCANC_12328 (Uncharacterized protein); PCANC_06135 (Uncharacterized protein); PCANC_05671 (Uncharacterized protein); PCANC_03439 (Uncharacterized protein); PCANC_02836 (Uncharacterized protein)
Protein PriA/CPL1: PCANC_10898 (Uncharacterized protein); PCANC_20292 (GRIP domain-containing protein); PCANC_12328 (Uncharacterized protein); PCANC_05671 (Uncharacterized protein); PCANC_02836 (Uncharacterized protein)
Mixed, incl. Ribosome biogenesis protein SLX9, and Protein polyubiquitination: PCANC_18279 (Uncharacterized protein); PCANC_04253 (Uncharacterized protein); PCANC_24920 (Uncharacterized protein); PCANC_26310 (Uncharacterized protein); PCANC_21703 (Uncharacterized protein); PCANC_17165 (Uncharacterized protein)
Mixed, incl. Tetracycline resistance protein TetA/multidrug resistance protein MdtG, and Metabolism of folate and pterines: PCANC_21873 (Uncharacterized protein); PCANC_20740 (Uncharacterized protein); PCANC_18789 (SET domain-containing protein); PCANC_19349 (Uncharacterized protein); PCANC_20167 (MFS domain-containing protein); PCANC_15531 (Uncharacterized protein); PCANC_17968 (MINDY_DUB domain-containing protein); PCANC_05572 (Uncharacterized protein); PCANC_21132 (Uncharacterized protein); PCANC_10794 (RHOMBOID-like protein); PCANC_00369 (Uncharacterized protein); PCANC_15023 (MFS domain-containing protein); PCANC_14800 (Uncharacterized protein); PCANC_15407 (Uncharacterized protein); PCANC_09214 (MFS domain-containing protein); PCANC_10178 (Uncharacterized protein); PCANC_07432 (MFS domain-containing protein); PCANC_06031 (SET domain-containing protein); PCANC_07359 (Lipase_3 domain-containing protein); PCANC_01856 (MFS domain-containing protein); PCANC_27297 (Uncharacterized protein); PCANC_21787 (Uncharacterized protein); PCANC_16549 (Uncharacterized protein); PCANC_16222 (Uncharacterized protein); PCANC_17102 (MFS domain-containing protein); PCANC_17105 (MFS domain-containing protein); PCANC_09144 (Uncharacterized protein); PCANC_06378 (Lipase_3 domain-containing protein); PCANC_20207 (Uncharacterized protein); PCANC_13547 (Uncharacterized protein); PCANC_15194 (Uncharacterized protein); PCANC_15515 (BZIP domain-containing protein); PCANC_16303 (Lipase_3 domain-containing protein); PCANC_21678 (Rho-GAP domain-containing protein); PCANC_05658 (Protein kinase domain-containing protein); PCANC_11042 (Uncharacterized protein); PCANC_11765 (MFS domain-containing protein); PCANC_17760 (Uncharacterized protein); PCANC_06211 (MINDY_DUB domain-containing protein); PCANC_06517 (SET domain-containing protein); PCANC_03525 (N2227 domain-containing protein); PCANC_22328 (Cas1_AcylT domain-containing protein); PCANC_10442 (SET domain-containing protein); PCANC_08130 (Uncharacterized protein); PCANC_08157 (Uncharacterized protein); PCANC_06685 (Uncharacterized protein); PCANC_04560 (Uncharacterized protein); PCANC_05271 (Cas1_AcylT domain-containing protein); PCANC_07033 (Uncharacterized protein); PCANC_02082 (Uncharacterized protein); PCANC_02269 (Uncharacterized protein); PCANC_02985 (MFS domain-containing protein); PCANC_00582 (MFS domain-containing protein)
Mixed, incl. Tetracycline resistance protein TetA/multidrug resistance protein MdtG, and Metabolism of folate and pterines: PCANC_21873 (Uncharacterized protein); PCANC_20740 (Uncharacterized protein); PCANC_18789 (SET domain-containing protein); PCANC_19349 (Uncharacterized protein); PCANC_20167 (MFS domain-containing protein); PCANC_15531 (Uncharacterized protein); PCANC_17968 (MINDY_DUB domain-containing protein); PCANC_05572 (Uncharacterized protein); PCANC_21132 (Uncharacterized protein); PCANC_10794 (RHOMBOID-like protein); PCANC_00369 (Uncharacterized protein); PCANC_15023 (MFS domain-containing protein); PCANC_14800 (Uncharacterized protein); PCANC_09214 (MFS domain-containing protein); PCANC_07432 (MFS domain-containing protein); PCANC_06031 (SET domain-containing protein); PCANC_01856 (MFS domain-containing protein); PCANC_27297 (Uncharacterized protein); PCANC_21787 (Uncharacterized protein); PCANC_16549 (Uncharacterized protein); PCANC_16222 (Uncharacterized protein); PCANC_17102 (MFS domain-containing protein); PCANC_17105 (MFS domain-containing protein); PCANC_09144 (Uncharacterized protein); PCANC_20207 (Uncharacterized protein); PCANC_13547 (Uncharacterized protein); PCANC_15194 (Uncharacterized protein); PCANC_15515 (BZIP domain-containing protein); PCANC_16303 (Lipase_3 domain-containing protein); PCANC_21678 (Rho-GAP domain-containing protein); PCANC_05658 (Protein kinase domain-containing protein); PCANC_11042 (Uncharacterized protein); PCANC_11765 (MFS domain-containing protein); PCANC_17760 (Uncharacterized protein); PCANC_06211 (MINDY_DUB domain-containing protein); PCANC_06517 (SET domain-containing protein); PCANC_03525 (N2227 domain-containing protein); PCANC_22328 (Cas1_AcylT domain-containing protein); PCANC_10442 (SET domain-containing protein); PCANC_08130 (Uncharacterized protein); PCANC_08157 (Uncharacterized protein); PCANC_06685 (Uncharacterized protein); PCANC_04560 (Uncharacterized protein); PCANC_05271 (Cas1_AcylT domain-containing protein); PCANC_02082 (Uncharacterized protein); PCANC_02269 (Uncharacterized protein); PCANC_02985 (MFS domain-containing protein); PCANC_00582 (MFS domain-containing protein)
Mixed, incl. SET domain, and 5-formyltetrahydrofolate cyclo-ligase: PCANC_18789 (SET domain-containing protein); PCANC_19349 (Uncharacterized protein); PCANC_15531 (Uncharacterized protein); PCANC_17968 (MINDY_DUB domain-containing protein); PCANC_05572 (Uncharacterized protein); PCANC_10794 (RHOMBOID-like protein); PCANC_00369 (Uncharacterized protein); PCANC_14800 (Uncharacterized protein); PCANC_06031 (SET domain-containing protein); PCANC_27297 (Uncharacterized protein); PCANC_21787 (Uncharacterized protein); PCANC_16549 (Uncharacterized protein); PCANC_16222 (Uncharacterized protein); PCANC_15194 (Uncharacterized protein); PCANC_11042 (Uncharacterized protein); PCANC_06211 (MINDY_DUB domain-containing protein); PCANC_06517 (SET domain-containing protein); PCANC_03525 (N2227 domain-containing protein); PCANC_22328 (Cas1_AcylT domain-containing protein); PCANC_10442 (SET domain-containing protein); PCANC_06685 (Uncharacterized protein); PCANC_05271 (Cas1_AcylT domain-containing protein); PCANC_02082 (Uncharacterized protein); PCANC_02269 (Uncharacterized protein)
Mixed, incl. SET domain, and 5-formyltetrahydrofolate cyclo-ligase: PCANC_18789 (SET domain-containing protein); PCANC_15531 (Uncharacterized protein); PCANC_17968 (MINDY_DUB domain-containing protein); PCANC_05572 (Uncharacterized protein); PCANC_00369 (Uncharacterized protein); PCANC_14800 (Uncharacterized protein); PCANC_06031 (SET domain-containing protein); PCANC_27297 (Uncharacterized protein); PCANC_21787 (Uncharacterized protein); PCANC_16549 (Uncharacterized protein); PCANC_16222 (Uncharacterized protein); PCANC_06211 (MINDY_DUB domain-containing protein); PCANC_06517 (SET domain-containing protein); PCANC_10442 (SET domain-containing protein); PCANC_06685 (Uncharacterized protein); PCANC_02269 (Uncharacterized protein)
SET domain, and MINDY deubiquitinase: PCANC_18789 (SET domain-containing protein); PCANC_00369 (Uncharacterized protein); PCANC_06031 (SET domain-containing protein); PCANC_06211 (MINDY_DUB domain-containing protein); PCANC_06517 (SET domain-containing protein); PCANC_10442 (SET domain-containing protein)
Serine incorporator (Serinc), and 5-formyltetrahydrofolate cyclo-ligase: PCANC_05572 (Uncharacterized protein); PCANC_14800 (Uncharacterized protein); PCANC_27297 (Uncharacterized protein); PCANC_16549 (Uncharacterized protein); PCANC_06685 (Uncharacterized protein); PCANC_02269 (Uncharacterized protein)
Mixed, incl. Tetracycline resistance protein TetA/multidrug resistance protein MdtG, and Heme signaling: PCANC_21873 (Uncharacterized protein); PCANC_20740 (Uncharacterized protein); PCANC_20167 (MFS domain-containing protein); PCANC_21132 (Uncharacterized protein); PCANC_15023 (MFS domain-containing protein); PCANC_09214 (MFS domain-containing protein); PCANC_07432 (MFS domain-containing protein); PCANC_01856 (MFS domain-containing protein); PCANC_17102 (MFS domain-containing protein); PCANC_17105 (MFS domain-containing protein); PCANC_09144 (Uncharacterized protein); PCANC_20207 (Uncharacterized protein); PCANC_13547 (Uncharacterized protein); PCANC_15515 (BZIP domain-containing protein); PCANC_21678 (Rho-GAP domain-containing protein); PCANC_05658 (Protein kinase domain-containing protein); PCANC_11765 (MFS domain-containing protein); PCANC_17760 (Uncharacterized protein); PCANC_08130 (Uncharacterized protein); PCANC_08157 (Uncharacterized protein); PCANC_04560 (Uncharacterized protein); PCANC_02985 (MFS domain-containing protein); PCANC_00582 (MFS domain-containing protein)
Tetracycline resistance protein TetA/multidrug resistance protein MdtG, and Pre-rRNA-processing protein TSR2: PCANC_21873 (Uncharacterized protein); PCANC_20740 (Uncharacterized protein); PCANC_09214 (MFS domain-containing protein); PCANC_17105 (MFS domain-containing protein); PCANC_20207 (Uncharacterized protein); PCANC_15515 (BZIP domain-containing protein); PCANC_21678 (Rho-GAP domain-containing protein); PCANC_05658 (Protein kinase domain-containing protein); PCANC_17760 (Uncharacterized protein); PCANC_08157 (Uncharacterized protein)
Mixed, incl. Pre-rRNA-processing protein TSR2, and Lipid droplet-associated hydrolase: PCANC_21873 (Uncharacterized protein); PCANC_09214 (MFS domain-containing protein); PCANC_15515 (BZIP domain-containing protein); PCANC_05658 (Protein kinase domain-containing protein); PCANC_17760 (Uncharacterized protein)
Mixed, incl. Heme signaling, and Cell projection membrane: PCANC_21132 (Uncharacterized protein); PCANC_07432 (MFS domain-containing protein); PCANC_01856 (MFS domain-containing protein); PCANC_13547 (Uncharacterized protein); PCANC_00582 (MFS domain-containing protein)
Mixed, incl. Transition metal ion transmembrane transporter activity, and Wybutosine metabolic process: PCANC_28092 (Uncharacterized protein); PCANC_26428 (Magnesium transporter); PCANC_27000 (Wyosine_form domain-containing protein); PCANC_22835 (Uncharacterized protein); PCANC_17400 (Uncharacterized protein); PCANC_18778 (Copper-fist domain-containing protein); PCANC_01157 (Uncharacterized protein); PCANC_18018 (Uncharacterized protein); PCANC_18356 (Uncharacterized protein); PCANC_18897 (Atx10homo_assoc domain-containing protein); PCANC_05376 (CRAL-TRIO domain-containing protein); PCANC_12816 (CRAL-TRIO domain-containing protein); PCANC_06356 (Uncharacterized protein); PCANC_12783 (Uncharacterized protein); PCANC_05061 (Uncharacterized protein); PCANC_24102 (Uncharacterized protein); PCANC_25107 (Uncharacterized protein); PCANC_22415 (CRAL-TRIO domain-containing protein); PCANC_11574 (CRAL-TRIO domain-containing protein); PCANC_21482 (Uncharacterized protein); PCANC_12229 (Uncharacterized protein); PCANC_19073 (Uncharacterized protein); PCANC_19085 (Magnesium transporter); PCANC_18362 (Uncharacterized protein); PCANC_28142 (SAM_MT_TRM5_TYW2 domain-containing protein); PCANC_14010 (Uncharacterized protein); PCANC_24013 (ZT_dimer domain-containing protein); PCANC_19555 (TYW3 domain-containing protein); PCANC_12605 (Uncharacterized protein); PCANC_11507 (Uncharacterized protein); PCANC_06227 (CRAL-TRIO domain-containing protein); PCANC_09595 (Uncharacterized protein); PCANC_11453 (Uncharacterized protein); PCANC_04400 (Flavodoxin-like domain-containing protein); PCANC_15227 (W2 domain-containing protein); PCANC_08200 (Uncharacterized protein); PCANC_21943 (CRAL-TRIO domain-containing protein); PCANC_12741 (Uncharacterized protein); PCANC_07260 (Wyosine_form domain-containing protein); PCANC_04311 (Uncharacterized protein); PCANC_04204 (Uncharacterized protein); PCANC_05710 (UDENN domain-containing protein); PCANC_04092 (Atx10homo_assoc domain-containing protein); PCANC_01254 (Uncharacterized protein); PCANC_02438 (Flavodoxin-like domain-containing protein); PCANC_00082 (Uncharacterized protein); PCANC_00011 (JmjC domain-containing protein)
Mixed, incl. Wybutosine metabolic process, and Mg2+ transporter protein, CorA-like/Zinc transport protein ZntB: PCANC_26428 (Magnesium transporter); PCANC_27000 (Wyosine_form domain-containing protein); PCANC_05376 (CRAL-TRIO domain-containing protein); PCANC_12816 (CRAL-TRIO domain-containing protein); PCANC_06356 (Uncharacterized protein); PCANC_12783 (Uncharacterized protein); PCANC_05061 (Uncharacterized protein); PCANC_24102 (Uncharacterized protein); PCANC_22415 (CRAL-TRIO domain-containing protein); PCANC_11574 (CRAL-TRIO domain-containing protein); PCANC_12229 (Uncharacterized protein); PCANC_19073 (Uncharacterized protein); PCANC_19085 (Magnesium transporter); PCANC_28142 (SAM_MT_TRM5_TYW2 domain-containing protein); PCANC_19555 (TYW3 domain-containing protein); PCANC_06227 (CRAL-TRIO domain-containing protein); PCANC_11453 (Uncharacterized protein); PCANC_04400 (Flavodoxin-like domain-containing protein); PCANC_21943 (CRAL-TRIO domain-containing protein); PCANC_12741 (Uncharacterized protein); PCANC_07260 (Wyosine_form domain-containing protein); PCANC_04311 (Uncharacterized protein); PCANC_05710 (UDENN domain-containing protein); PCANC_01254 (Uncharacterized protein); PCANC_02438 (Flavodoxin-like domain-containing protein); PCANC_00082 (Uncharacterized protein); PCANC_00011 (JmjC domain-containing protein)
